Organism: Crocosphaera watsonii WH 8501. Proteins placed by automatic annotation (unreviewed entries).

Member: ribonucleoside-diphosphate reductase (EC 1.17.4.1). Genes: CwatDRAFT_5016 (Q4C6J3), CwatDRAFT_6464 (Q4C9K9)
  a 2'-deoxyribonucleoside 5'-diphosphate + [thioredoxin]-disulfide + H2O = a ribonucleoside 5'-diphosphate + [thioredoxin]-dithiol [RHEA:23252]

Pathway: DNA replication (genetic information processing) in Crocosphaera watsonii WH 8501.
